Organism: Allium sativum
Source: MapMan bin assignment (PLAZA 5.0)

Genes assigned to this bin (1):
- Asa5G00282

MapMan bin: Photosynthesis > photophosphorylation > photosystem I > assembly and maintenance > assembly factor (Y3IP1)
Identifier: 1.1.4.3.6
Parent bin: Photosynthesis > photophosphorylation > photosystem I > assembly and maintenance
